GMP biosynthesis in Paenibacillus rhizosphaerae

Class: Purine metabolism. Proteins placed by automatic annotation (unreviewed entries).

Sub-pathway: GMP from XMP (L-Gln route)
Step 1 of 1: GMP synthase (glutamine-hydrolyzing) (EC 6.3.5.2). Genes: guaA (BK138_30840, A0A1R1EAB5)
  XMP + L-glutamine + ATP + H2O = GMP + L-glutamate + AMP + diphosphate + 2 H(+) [RHEA:11680]
